# Terpenoid backbone biosynthesis - Sphingomonas sabuli
KEGG pathway ssau00900
Organism: Sphingomonas sabuli (Prokaryotes > Bacteria > Alphaproteobacteria > Sphingomonas)
Genes are placed on KEGG's reference pathway by orthology. The organism may not use every step.
Only part of this genome's gene assignments is listed here.
Class: Metabolism > Metabolism of terpenoids and polyketides

Terpenoids, also known as isoprenoids, are a large class of natural products consisting of isoprene (C5) units. There are two biosynthetic pathways, the mevalonate pathway and the non-mevalonate pathway or the MEP/DOXP pathway, for the terpenoid building blocks: isopentenyl diphosphate (IPP) and dimethylallyl diphosphate (DMAPP). The action of prenyltransferases then generates higher-order building blocks: geranyl diphosphate (GPP), farsenyl diphosphate (FPP), and geranylgeranyl diphosphate (GGPP), which are the precursors of monoterpenoids (C10), sesquiterpenoids (C15), and diterpenoids (C20), respectively. Condensation of these building blocks gives rise to the precursors of sterols (C30) and carotenoids (C40). The MEP/DOXP pathway is absent in higher animals and fungi, but in green plants the MEP/DOXP and mevalonate pathways co-exist in separate cellular compartments. The MEP/DOXP pathway, operating in the plastids, is responsible for the formation of essential oil monoterpenes and linalyl acetate, some sesquiterpenes, diterpenes, and carotenoids and phytol. The mevalonate pathway, operating in the cytosol, gives rise to triterpenes, sterols, and most sesquiterpenes.

Reactions:
Acetyl-CoA <=> Acetoacetyl-CoA. 2 Acetyl-CoA <=> CoA + Acetoacetyl-CoA (R00238, EC 2.3.1.9). Catalysed by acetyl-CoA C-acetyltransferase: H8M03_02155, H8M03_03895, H8M03_09605.
2-C-Methyl-D-erythritol 2,4-cyclodiphosphate => 1-Hydroxy-2-methyl-2-butenyl 4-diphosphate. 2-C-Methyl-D-erythritol 2,4-cyclodiphosphate + 2 Reduced ferredoxin <=> 1-Hydroxy-2-methyl-2-butenyl 4-diphosphate + H2O + 2 Oxidized ferredoxin (R08689, EC 1.17.7.1). Catalysed by (E)-4-hydroxy-3-methylbut-2-enyl-diphosphate synthase: ispG (H8M03_09135).
2-C-Methyl-D-erythritol 2,4-cyclodiphosphate => 1-Hydroxy-2-methyl-2-butenyl 4-diphosphate. 1-Hydroxy-2-methyl-2-butenyl 4-diphosphate + H2O + Oxidized flavodoxin <=> 2-C-Methyl-D-erythritol 2,4-cyclodiphosphate + Reduced flavodoxin (R10859, EC 1.17.7.3). Catalysed by (E)-4-hydroxy-3-methylbut-2-enyl-diphosphate synthase: ispG.
1-Hydroxy-2-methyl-2-butenyl 4-diphosphate => Isopentenyl diphosphate. 1-Hydroxy-2-methyl-2-butenyl 4-diphosphate + 2 Reduced ferredoxin + 2 H+ <=> Isopentenyl diphosphate + 2 Oxidized ferredoxin + H2O (R05884, EC 1.17.7.4). Catalysed by 4-hydroxy-3-methylbut-2-en-1-yl diphosphate reductase: ispH (H8M03_01215).
1-Hydroxy-2-methyl-2-butenyl 4-diphosphate => Dimethylallyl diphosphate. Dimethylallyl diphosphate + 2 Oxidized ferredoxin + H2O <=> 1-Hydroxy-2-methyl-2-butenyl 4-diphosphate + 2 Reduced ferredoxin + 2 H+ (R08210, EC 1.17.7.4). Catalysed by 4-hydroxy-3-methylbut-2-en-1-yl diphosphate reductase: ispH.
trans,trans-Farnesyl diphosphate => di-trans,poly-cis-Undecaprenyl diphosphate. trans,trans-Farnesyl diphosphate + 8 Isopentenyl diphosphate <=> di-trans,poly-cis-Undecaprenyl diphosphate + 8 Diphosphate (R06447, EC 2.5.1.31). Catalysed by undecaprenyl diphosphate synthase: uppS (H8M03_02380).
